One subsystem of EMBL GEMs Bradyrhizobium erythrophlei GAS478, a genome-scale metabolic model of Bradyrhizobium erythrophlei GAS478: 163 reactions and 120 genes (part 1 of 2).
The model file names no subsystems; reactions are grouped by the subsystem or pathway that their identifiers have in BiGG, VMH, KEGG or MetaCyc, so a group may be only a fragment of its pathway.

- 1,2-Diacyl-sn-glycerol (ditetradec-7-enoyl, n-C14:1) [periplasm] => 1,2-Diacyl-sn-glycerol (ditetradec-7-enoyl, n-C14:1) [cytosol]. 1,2 diacylglycerol transport via flipping (periplasm to cytoplasm, n-C14:1), no gene assigned.
- 1,2-Diacyl-sn-glycerol (dihexadec-9-enoyl, n-C16:1) [periplasm] => 1,2-Diacyl-sn-glycerol (dihexadec-9-enoyl, n-C16:1) [cytosol]. 1,2 diacylglycerol transport via flipping (periplasm to cytoplasm, n-C16:1), no gene assigned.
- 2-Acyl-sn-glycero-3-phosphoethanolamine (n-C14:1) [periplasm] => 2-Acyl-sn-glycero-3-phosphoethanolamine (n-C14:1) [cytosol]. 2-Acyl-sn-glycero-3-phosphoethanolamine (n-C14:1) transporter via facilitated diffusion (periplasm), no gene assigned.
- 2-Acyl-sn-glycero-3-phosphoethanolamine (n-C16:1) [periplasm] => 2-Acyl-sn-glycero-3-phosphoethanolamine (n-C16:1) [cytosol]. 2-Acyl-sn-glycero-3-phosphoethanolamine (n-C16:1) transporter via facilitated diffusion (periplasm), no gene assigned.
- 2-Acyl-sn-glycero-3-phosphoglycerol (n-C12:0) [periplasm] => 2-Acyl-sn-glycero-3-phosphoglycerol (n-C12:0) [cytosol]. 2-Acyl-sn-glycero-3-phosphoglycerol (n-C12:0) transporter via facilitated diffusion (periplasm), no gene assigned.
- 2-Acyl-sn-glycero-3-phosphoglycerol (n-C14:0) [periplasm] => 2-Acyl-sn-glycero-3-phosphoglycerol (n-C14:0) [cytosol]. 2-Acyl-sn-glycero-3-phosphoglycerol (n-C14:0) transporter via facilitated diffusion (periplasm), no gene assigned.
- 2-Acyl-sn-glycero-3-phosphoglycerol (n-C14:1) [periplasm] => 2-Acyl-sn-glycero-3-phosphoglycerol (n-C14:1) [cytosol]. 2-Acyl-sn-glycero-3-phosphoglycerol (n-C14:1) transporter via facilitated diffusion (periplasm), no gene assigned.
- 2-Acyl-sn-glycero-3-phosphoglycerol (n-C16:0) [periplasm] => 2-Acyl-sn-glycero-3-phosphoglycerol (n-C16:0) [cytosol]. 2-Acyl-sn-glycero-3-phosphoglycerol (n-C16:0) transporter via facilitated diffusion (periplasm), no gene assigned.
- 2-Acyl-sn-glycero-3-phosphoglycerol (n-C16:1) [periplasm] => 2-Acyl-sn-glycero-3-phosphoglycerol (n-C16:1) [cytosol]. 2-Acyl-sn-glycero-3-phosphoglycerol (n-C16:1) transporter via facilitated diffusion (periplasm), no gene assigned.
- 2-Acyl-sn-glycero-3-phosphoglycerol (n-C18:0) [periplasm] => 2-Acyl-sn-glycero-3-phosphoglycerol (n-C18:0) [cytosol]. 2-Acyl-sn-glycero-3-phosphoglycerol (n-C18:0) transporter via facilitated diffusion (periplasm), no gene assigned.
- 2-Acyl-sn-glycero-3-phosphoglycerol (n-C18:1) [periplasm] => 2-Acyl-sn-glycero-3-phosphoglycerol (n-C18:1) [cytosol]. 2-Acyl-sn-glycero-3-phosphoglycerol (n-C18:1) transporter via facilitated diffusion (periplasm), no gene assigned.
- H+ [periplasm] + 2-Dehydro-D-gluconate [periplasm] => H+ [cytosol] + 2-Dehydro-D-gluconate [cytosol]. 2DHGLCNkt tpp, no gene assigned.
- H+ [periplasm] + 3,4-Dihydroxybenzoate [periplasm] <=> H+ [cytosol] + 3,4-Dihydroxybenzoate [cytosol]. 3,4DHBZ1t LPAREN pp RPAREN, encoded by WP_074273404.1.
- H+ [periplasm] + 3-Methylbutanoic acid [periplasm] => H+ [cytosol] + 3-Methylbutanoic acid [cytosol]. H+/Isovalerate symport (periplasm), encoded by WP_074274710.1.
- Sodium [periplasm] + 3-Methylbutanoic acid [periplasm] => Sodium [cytosol] + 3-Methylbutanoic acid [cytosol]. Na+/Isovalerate symport (periplasm), encoded by WP_074274710.1.
- H+ [periplasm] + 3-Oxoadipate [periplasm] <=> H+ [cytosol] + 3-Oxoadipate [cytosol]. 3OXOADPt LPAREN pp RPAREN, encoded by WP_074274035.1.
- H+ [periplasm] + 4-Hydroxyphenylacetate [periplasm] => H+ [cytosol] + 4-Hydroxyphenylacetate [cytosol]. 4 hydroxyphenylacetate transport in via proton symport periplasm, encoded by WP_074274824.1 or WP_074279306.1 or WP_074281027.1 or WP_074281326.1 or WP_083642016.1.
- Acetate [periplasm] + H+ [periplasm] <=> Acetate [cytosol] + H+ [cytosol]. Acetate reversible transport via proton symport (periplasm), encoded by WP_074274710.1 or WP_074276914.1.
- Acetate [periplasm] + Sodium [periplasm] <=> Acetate [cytosol] + Sodium [cytosol]. Na+/Acetate symport (periplasm), encoded by WP_074274710.1 or WP_074275613.1.
- 2-Oxoglutarate [periplasm] + H+ [periplasm] <=> 2-Oxoglutarate [cytosol] + H+ [cytosol]. 2-oxoglutarate reversible transport via symport (periplasm), encoded by WP_074274035.1 or WP_074280668.1.
- ATP [cytosol] + H2O [cytosol] + D-Alanyl-D-alanine [periplasm] => ADP [cytosol] + D-Alanyl-D-alanine [cytosol] + H+ [cytosol] + Phosphate [cytosol]. D-alanyl-D-alanine (DalaDala) transport via ABC system (periplasm), encoded by (WP_074271335.1 and WP_074271336.1 and WP_074279978.1 and WP_074281427.1 and WP_074281428.1) or (WP_074271335.1 and WP_074271336.1 and WP_074280642.1 and WP_074281427.1 and WP_074281428.1).
- ATP [cytosol] + H2O [cytosol] + L-Arginine [periplasm] => ADP [cytosol] + L-Arginine [cytosol] + H+ [cytosol] + Phosphate [cytosol]. L-arginine transport via ABC system (periplasm) (EC 3.6.3.21), encoded by WP_074271668.1 and WP_074276996.1 and WP_074276998.1 and WP_074276999.1.
- Arsenite [cytosol] + Sodium [periplasm] => Sodium [cytosol] + Arsenite [periplasm]. Arsenite transporter via sodium antiport (periplasm), no gene assigned.
- H+ [periplasm] + Arsenate [periplasm] <=> Arsenate [cytosol] + H+ [cytosol]. Arsenate reversible transport via symport (periplasm), encoded by WP_074277413.1.
- ATP [cytosol] + H2O [cytosol] + L-Aspartate [periplasm] => ADP [cytosol] + L-Aspartate [cytosol] + H+ [cytosol] + Phosphate [cytosol]. L-aspartate transport via ABC system (periplasm) (EC 3.6.3.21), encoded by (WP_074271668.1 and WP_074276996.1 and WP_074276998.1 and WP_074276999.1) or (WP_074278878.1 and WP_074278880.1 and WP_074278881.1 and WP_074278882.1).
- L-Aspartate [periplasm] + 2 H+ [periplasm] => L-Aspartate [cytosol] + 2 H+ [cytosol]. Aspartate transport via proton symport (2 H) (periplasm), encoded by WP_074276914.1.
- L-Aspartate [periplasm] + H+ [periplasm] => L-Aspartate [cytosol] + H+ [cytosol]. L-aspartate transport in via proton symport (periplasm), encoded by WP_074272738.1.
- ATP [cytosol] + H2O [cytosol] + Butanesulfonate [periplasm] => ADP [cytosol] + Butanesulfonate [cytosol] + H+ [cytosol] + Phosphate [cytosol]. Butanesulfonate transport via ABC system (periplasm), encoded by (WP_074272728.1 and WP_074275660.1 and WP_074281479.1) or (WP_074272728.1 and WP_074275661.1 and WP_074281479.1).
- Butyrate (n-C4:0) [periplasm] + H+ [periplasm] <=> Butyrate (n-C4:0) [cytosol] + H+ [cytosol]. Butyrate transport via proton symport, reversible (periplasm), encoded by WP_074271052.1 or WP_074274710.1.
- Butyrate (n-C4:0) [periplasm] + Sodium [periplasm] => Butyrate (n-C4:0) [cytosol] + Sodium [cytosol]. Butyrate transport via sodium symport (periplasm), encoded by WP_074274710.1.
- H+ [periplasm] + Benzoate [periplasm] => H+ [cytosol] + Benzoate [cytosol]. Benzoate transport in via proton symport (periplasm), encoded by WP_074273261.1 or WP_074276914.1.
- Cadmium [cytosol] + H+ [periplasm] + Potassium [periplasm] => H+ [cytosol] + Potassium [cytosol] + Cadmium [periplasm]. Cadmium (Cd+2) transport out via proton antiport (periplasm), encoded by WP_074273186.1 and WP_074273187.1 and WP_074273188.1 and WP_074276235.1.
- ATP [cytosol] + H2O [cytosol] + Cys-Gly [periplasm] => ADP [cytosol] + Cys-Gly [cytosol] + H+ [cytosol] + Phosphate [cytosol]. L-Cysteinylglycine (Cys-Gly) transport via ABC system (periplasm), encoded by (WP_074271335.1 and WP_074271336.1 and WP_074279978.1 and WP_074281427.1 and WP_074281428.1) or (WP_074271335.1 and WP_074271336.1 and WP_074280642.1 and WP_074281427.1 and WP_074281428.1).
- CO2 [periplasm] <=> CO2 [cytosol]. CO2 transporter via diffusion (periplasm), spontaneous (no gene).
- Co2+ [cytosol] + H+ [periplasm] + Potassium [periplasm] => H+ [cytosol] + Potassium [cytosol] + Co2+ [periplasm]. Cobalt transport out via proton antiporter (periplasm), encoded by WP_074273186.1 and WP_074273187.1 and WP_074273188.1 and WP_074276235.1.
- Coniferol [periplasm] <=> Coniferol [cytosol]. Conyferyl alcohol transport via diffusion   periplasm, no gene assigned.
- L-Carnitine [periplasm] + H+ [periplasm] <=> L-Carnitine [cytosol] + H+ [cytosol]. L-carnitine outward transport (H+ antiport), encoded by WP_074271462.1 or WP_074276549.1.
- ATP [cytosol] + H2O [cytosol] + Chromate [periplasm] => ADP [cytosol] + H+ [cytosol] + Phosphate [cytosol] + Chromate [cytosol]. Chromate transport via ABC system (periplasm), encoded by WP_074273103.1 and WP_074273104.1 and WP_074273105.1 and WP_083641091.1.
- ATP [cytosol] + H2O [cytosol] + Crotonobetaine [periplasm] => ADP [cytosol] + Crotonobetaine [cytosol] + H+ [cytosol] + Phosphate [cytosol]. Crotonobetaine transport via ABC system (periplasm), no gene assigned.
- Crotonobetaine [periplasm] + H+ [periplasm] <=> Crotonobetaine [cytosol] + H+ [cytosol]. Cronobetaine outward transport (H+ antiport), encoded by WP_074271462.1 or WP_074276549.1.
- ATP [cytosol] + H2O [cytosol] + Cu2+ [periplasm] => ADP [cytosol] + Cu2+ [cytosol] + H+ [cytosol] + Phosphate [cytosol]. Copper transport via ABC system (periplasm) (EC 3.6.3.4), encoded by WP_074277920.1.
- D-Alanine [periplasm] + H+ [periplasm] => D-Alanine [cytosol] + H+ [cytosol]. D-alanine transport in via proton symport (periplasm), no gene assigned.
- H+ [periplasm] + D-Lactate [periplasm] <=> H+ [cytosol] + D-Lactate [cytosol]. D-lactate transport via proton symport (periplasm), encoded by WP_074278928.1.
- ATP [cytosol] + H2O [cytosol] + Ethanesulfonate [periplasm] => ADP [cytosol] + Ethanesulfonate [cytosol] + H+ [cytosol] + Phosphate [cytosol]. Ethanesulfonate transport via ABC system (periplasm), encoded by WP_074274059.1 and WP_074280961.1 and WP_083641065.1.
- Ethanol [periplasm] <=> Ethanol [cytosol]. Ethanol reversible transport via diffusion (periplasm), spontaneous (no gene).
- Fe2+ [cytosol] + H+ [periplasm] + Potassium [periplasm] => H+ [cytosol] + Potassium [cytosol] + Fe2+ [periplasm]. Iron(II) transport out via antiport (periplasm), encoded by WP_074273186.1 and WP_074273187.1 and WP_074273188.1 and WP_074276235.1.
- ATP [cytosol] + Enterochelin [cytosol] + H2O [cytosol] => ADP [cytosol] + H+ [cytosol] + Phosphate [cytosol] + Enterochelin [periplasm]. Enterochelin transport2 via ABC system periplasm, encoded by WP_083640998.1.
- Enterochelin [cytosol] + H+ [periplasm] => H+ [cytosol] + Enterochelin [periplasm]. Enterochelin transport (secretion), encoded by WP_074275062.1.
- Fumarate [periplasm] + 2 H+ [periplasm] => Fumarate [cytosol] + 2 H+ [cytosol]. Fumarate transport via proton symport (2 H) (periplasm), encoded by WP_074276914.1.
- Succinate [cytosol] + Fumarate [periplasm] <=> Fumarate [cytosol] + Succinate [periplasm]. Succinate:fumarate antiporter (periplasm), no gene assigned.
- 2 H+ [periplasm] + Succinate [periplasm] => 2 H+ [cytosol] + Succinate [cytosol]. Succinate transport via proton symport (2 H) (periplasm), encoded by WP_074276914.1.
- Succinate [cytosol] + Citrate [periplasm] => Citrate [cytosol] + Succinate [periplasm]. Citrate transport via succinate antiport (periplasm), encoded by WP_074277138.1.
- Citrate [cytosol] + H+ [periplasm] => H+ [cytosol] + Citrate [periplasm]. Citrate transport out via proton antiport (periplasm), no gene assigned.
- Citrate [periplasm] + H+ [periplasm] => Citrate [cytosol] + H+ [cytosol]. CITt kt, encoded by WP_074278875.1.
- Succinate [cytosol] + L-tartrate [periplasm] <=> L-tartrate [cytosol] + Succinate [periplasm]. Tartrate/succinate antiporter (periplasm), encoded by WP_074277138.1.
- ATP [cytosol] + H2O [cytosol] + Sn-Glycero-3-phosphocholine [periplasm] => ADP [cytosol] + Sn-Glycero-3-phosphocholine [cytosol] + H+ [cytosol] + Phosphate [cytosol]. Sn-glycerol-3-phosphocholine transport via ABC system (periplasm), encoded by WP_074272178.1 and WP_074272179.1 and WP_074277512.1 and WP_083640988.1.
- ATP [cytosol] + H2O [cytosol] + Sn-Glycero-3-phosphoethanolamine [periplasm] => ADP [cytosol] + Sn-Glycero-3-phosphoethanolamine [cytosol] + H+ [cytosol] + Phosphate [cytosol]. Sn-glycerol-3-phosphoethanolamine transport via ABC system (periplasm), encoded by WP_074272178.1 and WP_074272179.1 and WP_074277512.1 and WP_083640988.1.
- ATP [cytosol] + H2O [cytosol] + Glycerophosphoglycerol [periplasm] => ADP [cytosol] + Glycerophosphoglycerol [cytosol] + H+ [cytosol] + Phosphate [cytosol]. Sn-glycerol-3-phosphoglycerol transport via ABC system (periplasm), encoded by WP_074272178.1 and WP_074272179.1 and WP_074277512.1 and WP_083640988.1.
- ATP [cytosol] + H2O [cytosol] + Sn-Glycero-3-phospho-1-inositol [periplasm] => ADP [cytosol] + Sn-Glycero-3-phospho-1-inositol [cytosol] + H+ [cytosol] + Phosphate [cytosol]. Sn-glycerol-3-phosphoethanolamine transport via ABC system (periplasm), encoded by WP_074272178.1 and WP_074272179.1 and WP_074277512.1 and WP_083640988.1.
- ATP [cytosol] + H2O [cytosol] + Glycerophosphoserine [periplasm] => ADP [cytosol] + Glycerophosphoserine [cytosol] + H+ [cytosol] + Phosphate [cytosol]. Sn-glycerol-3-phosphoserine transport via ABC system (periplasm), encoded by WP_074272178.1 and WP_074272179.1 and WP_074277512.1 and WP_083640988.1.
- D-Galactarate [periplasm] + H+ [periplasm] <=> D-Galactarate [cytosol] + H+ [cytosol]. D-galactarte transport via proton symport, reversible (periplasm), encoded by WP_074276411.1.
- ATP [cytosol] + H2O [cytosol] + L-Glutamate [periplasm] => ADP [cytosol] + L-Glutamate [cytosol] + H+ [cytosol] + Phosphate [cytosol]. L-glutamate transport via ABC system (periplasm) (EC 3.6.3.21), encoded by (WP_074271668.1 and WP_074276996.1 and WP_074276998.1 and WP_074276999.1) or (WP_074278878.1 and WP_074278880.1 and WP_074278881.1 and WP_074278882.1).
- L-Glutamate [periplasm] + H+ [periplasm] <=> L-Glutamate [cytosol] + H+ [cytosol]. L-glutamate transport via proton symport, reversible (periplasm), encoded by WP_074272738.1.
- Glycine betaine [periplasm] + H+ [periplasm] => Glycine betaine [cytosol] + H+ [cytosol]. Glycine betaine transport via proton symport (periplasm), encoded by WP_074271462.1.
- ATP [cytosol] + H2O [cytosol] + Glycerol 2-phosphate [periplasm] => ADP [cytosol] + Glycerol 2-phosphate [cytosol] + H+ [cytosol] + Phosphate [cytosol]. Sn-Glycerol 2-phosphate transport via ABC system (periplasm), encoded by WP_074272178.1 and WP_074272179.1 and WP_074277512.1 and WP_083640988.1.
- ATP [cytosol] + H2O [cytosol] + Glycerol 3-phosphate [periplasm] => ADP [cytosol] + Glycerol 3-phosphate [cytosol] + H+ [cytosol] + Phosphate [cytosol]. Sn-Glycerol 3-phosphate transport via ABC system (periplasm) (EC 3.6.3.20), encoded by WP_074272178.1 and WP_074272179.1 and WP_074277512.1 and WP_083640988.1.
- Glycolate [periplasm] + H+ [periplasm] <=> Glycolate [cytosol] + H+ [cytosol]. Glycolate transport via proton symport, reversible (periplasm), encoded by WP_074278928.1.
- Glycolate [periplasm] + Sodium [periplasm] => Glycolate [cytosol] + Sodium [cytosol]. Glycolate transport via sodium symport (periplasm), encoded by WP_074275613.1.
- Glycerol [cytosol] <=> Glycerol [periplasm]. Glycerol transport via channel (periplasm), spontaneous (no gene).
- ATP [cytosol] + H2O [cytosol] + Reduced glutathione [periplasm] => ADP [cytosol] + Reduced glutathione [cytosol] + H+ [cytosol] + Phosphate [cytosol]. Reduced glutathione via ABC system (periplasm), encoded by (WP_074271588.1 and WP_074273054.1 and WP_074275140.1 and WP_074280565.1) or (WP_074271588.1 and WP_074273054.1 and WP_074275140.1 and WP_074280633.1) or (WP_074273054.1 and WP_074275140.1 and WP_074280633.1 and WP_074281427.1).
- H2O [periplasm] <=> H2O [cytosol]. H2O transport via diffusion (periplasm), encoded by WP_074273222.1 or WP_074276248.1 (can also be spontaneous).
- 3-hydroxycinnamic acid [periplasm] + H+ [periplasm] <=> 3-hydroxycinnamic acid [cytosol] + H+ [cytosol]. 3-hydroxycinnamic acid transport via proton symport, reversible (periplasm), encoded by WP_074271777.1 or WP_074280067.1.
- H+ [periplasm] + Hexanoate (n-C6:0) [periplasm] <=> H+ [cytosol] + Hexanoate (n-C6:0) [cytosol]. Hexanoate transport via proton symport, reversible (periplasm), encoded by WP_074271052.1.
- ATP [cytosol] + H2O [cytosol] + L-Histidine [periplasm] => ADP [cytosol] + H+ [cytosol] + L-Histidine [cytosol] + Phosphate [cytosol]. L-histidine transport via ABC system (periplasm) (EC 3.6.3.21), encoded by WP_074271668.1 and WP_074276996.1 and WP_074276998.1 and WP_074276999.1.
- ATP [cytosol] + H2O [cytosol] + Potassium [periplasm] => ADP [cytosol] + Potassium [cytosol] + Phosphate [cytosol] + H+ [periplasm]. H+/K+ gastric/non-gastric P-ATPase and ABC ATPase (periplasm) (EC 3.6.3.12), encoded by WP_074273710.1 and WP_074273711.1 and WP_074273712.1.
- H+ [periplasm] + Isocitrate [periplasm] <=> H+ [cytosol] + Isocitrate [cytosol]. ICITt kt, encoded by WP_074278875.1.
- ATP [cytosol] + H2O [cytosol] + L-Isoleucine [periplasm] => ADP [cytosol] + H+ [cytosol] + L-Isoleucine [cytosol] + Phosphate [cytosol]. L-isoleucine transport via ABC system (periplasm), encoded by (WP_074271668.1 and WP_074276996.1 and WP_074276998.1 and WP_074276999.1) or (WP_074273024.1 and WP_074273034.1 and WP_074278053.1 and WP_074278065.1 and WP_083640964.1) or (WP_074273033.1 and WP_074274107.1 and WP_074275015.1 and WP_074275016.1 and WP_074275017.1) or (WP_074273075.1 and WP_074274107.1 and WP_074275015.1 and WP_074275016.1 and WP_074275017.1) or (WP_074274107.1 and WP_074274563.1 and WP_074275015.1 and WP_074275016.1 and WP_074275017.1) or (WP_074274107.1 and WP_074275015.1 and WP_074275016.1 and WP_074275017.1 and WP_074275018.1) or (WP_074275014.1 and WP_074275015.1 and WP_074275016.1 and WP_074275018.1 and WP_074281340.1) or (WP_074275015.1 and WP_074275016.1 and WP_074275017.1 and WP_074275018.1 and WP_074281547.1).
- ATP [cytosol] + H2O [cytosol] + Isethionic acid [periplasm] => ADP [cytosol] + H+ [cytosol] + Isethionic acid [cytosol] + Phosphate [cytosol]. Isethionate transport via ABC system (periplasm), encoded by (WP_074272728.1 and WP_074275660.1 and WP_074281479.1) or (WP_074272728.1 and WP_074275661.1 and WP_074281479.1) or (WP_074274059.1 and WP_074280961.1 and WP_083641065.1).
- ATP [cytosol] + H2O [cytosol] + KDO(2)-lipid IV(A) [cytosol] => ADP [cytosol] + H+ [cytosol] + Phosphate [cytosol] + KDO(2)-lipid IV(A) [periplasm]. KDO(2)-lipid IV A transport via ABC system (periplasm), encoded by WP_074274599.1 or WP_074281123.1.
- ATP [cytosol] + H2O [cytosol] + L-Leucine [periplasm] => ADP [cytosol] + H+ [cytosol] + L-Leucine [cytosol] + Phosphate [cytosol]. L-leucine transport via ABC system (periplasm), encoded by (WP_074271668.1 and WP_074276996.1 and WP_074276998.1 and WP_074276999.1) or (WP_074275015.1 and WP_074275016.1 and WP_074275017.1 and WP_074275018.1) or (WP_074272934.1 and WP_074273033.1 and WP_074275015.1 and WP_074275016.1 and WP_074275017.1) or (WP_074272934.1 and WP_074273075.1 and WP_074275015.1 and WP_074275016.1 and WP_074275017.1) or (WP_074272934.1 and WP_074274563.1 and WP_074275015.1 and WP_074275016.1 and WP_074275017.1) or (WP_074272934.1 and WP_074275015.1 and WP_074275016.1 and WP_074275017.1 and WP_074275018.1) or (WP_074273024.1 and WP_074273034.1 and WP_074278053.1 and WP_074278065.1 and WP_083640964.1) or (WP_074273033.1 and WP_074274107.1 and WP_074275015.1 and WP_074275016.1 and WP_074275017.1) or (WP_074273075.1 and WP_074274107.1 and WP_074275015.1 and WP_074275016.1 and WP_074275017.1) or (WP_074274107.1 and WP_074274563.1 and WP_074275015.1 and WP_074275016.1 and WP_074275017.1) or (WP_074274107.1 and WP_074275015.1 and WP_074275016.1 and WP_074275017.1 and WP_074275018.1) or (WP_074275014.1 and WP_074275015.1 and WP_074275016.1 and WP_074275018.1 and WP_074281340.1) or (WP_074275015.1 and WP_074275016.1 and WP_074275017.1 and WP_074275018.1 and WP_074281547.1).
- H+ [periplasm] + L-Lactate [periplasm] <=> H+ [cytosol] + L-Lactate [cytosol]. L-lactate reversible transport via proton symport (periplasm), encoded by WP_074278928.1.
- L-Lysine [cytosol] + H+ [periplasm] => H+ [cytosol] + L-Lysine [periplasm]. L-lysine transport out via proton antiport (cytoplasm to periplasm), encoded by WP_074273320.1.
- 2 H+ [periplasm] + D-Malate [periplasm] => 2 H+ [cytosol] + D-Malate [cytosol]. D-Malate transport via proton symport (2 H) (periplasm), encoded by WP_074276914.1.
- 2 H+ [periplasm] + L-Malate [periplasm] => 2 H+ [cytosol] + L-Malate [cytosol]. Malate transport via proton symport (2 H) (periplasm), encoded by WP_074276914.1.
- Methanol [periplasm] <=> Methanol [cytosol]. Methanol reversible transport via diffusion (periplasm), spontaneous (no gene).

Subsystem: Transport, Inner Membrane